Protein lipoylation via exogenous pathway in Neodrepanis coruscans

Class: Protein modification. Proteins placed by automatic annotation (unreviewed entries).

Sub-pathway: protein N(6)-(lipoyl)lysine from lipoate
Step 2 of 2: lipoyl amidotransferase (EC 2.3.1.200). Genes: Lipt1 (NEOCOR_R05903, A0A7L2RDX3)
  N(6)-[(R)-lipoyl]-L-lysyl-[glycine-cleavage complex H protein] + L-lysyl-[lipoyl-carrier protein] = L-lysyl-[glycine-cleavage complex H protein] + N(6)-[(R)-lipoyl]-L-lysyl-[lipoyl-carrier protein] [RHEA:16413]
  (R)-lipoyl-5'-AMP + L-lysyl-[lipoyl-carrier protein] = N(6)-[(R)-lipoyl]-L-lysyl-[lipoyl-carrier protein] + AMP + 2 H(+) [RHEA:20473]
